Coenzyme metabolism > pyridoxalphosphate biosynthesis > pyridoxal 5'-phosphate synthase complex
Zostera marina, MapMan bin assignment (PLAZA 5.0)

Identifier: 7.7.1
Parent bin: Coenzyme metabolism > pyridoxalphosphate biosynthesis
Child terms with annotated genes: Coenzyme metabolism > pyridoxalphosphate biosynthesis > pyridoxal 5'-phosphate synthase complex > synthase component (2); Coenzyme metabolism > pyridoxalphosphate biosynthesis > pyridoxal 5'-phosphate synthase complex > glutaminase component (1)

Coenzyme metabolism > pyridoxalphosphate biosynthesis > pyridoxal 5'-phosphate synthase complex > synthase component (2):
- Zosma06g27630
- Zosma02g03310

Coenzyme metabolism > pyridoxalphosphate biosynthesis > pyridoxal 5'-phosphate synthase complex > glutaminase component (1):
- Zosma04g06170
